Path2Models BMID000000142580: Fatty acid biosynthesis
Organism: Thermus sp. CCB_US3_UF1
28 reactions and 16 genes.
The model assigns no subsystems; reactions are grouped by the KEGG pathway of their KEGG reaction, so a group may be only a fragment of its pathway. Arrows are two-way because the pipeline did not curate directions.

1. R07764 (MNXR148_i), EC 4.2.1.134
   H2O + (2E)-Octadecenoyl-[acp] ⇌ 3-Hydroxyoctadecanoyl-[acp]  (intracellular)
   Genes: TCCBUS3UF1_19150
   KEGG R07764

2. R07763 (MNXR192_i), EC 1.1.1.100
   H(+) + 3-Oxostearoyl-[acp] + NADPH ⇌ 3-Hydroxyoctadecanoyl-[acp] + NADP(+)  (intracellular)
   Genes: TCCBUS3UF1_10010 or TCCBUS3UF1_7350 or TCCBUS3UF1_970
   KEGG R07763

3. (3R)-3-Hydroxypalmitoyl-[acyl-carrier-protein]:NADP+ oxidoreductase (MNXR190_i), EC 1.1.1.100, 2.3.1.85, 2.3.1.86
   H(+) + 3-oxopalmitoyl-[acyl-carrier protein] + NADPH ⇌ (3R)-3-Hydroxypalmitoyl-[acyl-carrier protein] + NADP(+)  (intracellular)
   Genes: TCCBUS3UF1_10010 or TCCBUS3UF1_7350 or TCCBUS3UF1_970
   KEGG R04543

4. (3R)-3-Hydroxypalmitoyl-[acyl-carrier-protein] hydro-lyase (MNXR146_i), EC 2.3.1.85, 2.3.1.86, 4.2.1.59, 4.2.1.61
   H2O + trans-Hexadec-2-enoyl-[acp] ⇌ (3R)-3-Hydroxypalmitoyl-[acyl-carrier protein]  (intracellular)
   Genes: TCCBUS3UF1_19150
   KEGG R04544

5. (3R)-3-Hydroxytetradecanoyl-[acyl-carrier-protein]:NADP+ oxidoreductase (MNXR188_i), EC 1.1.1.100, 2.3.1.85, 2.3.1.86
   H(+) + 3-Oxotetradecanoyl-[acp] + NADPH ⇌ (3R)-3-Hydroxytetradecanoyl-[acyl-carrier protein] + NADP(+)  (intracellular)
   Genes: TCCBUS3UF1_10010 or TCCBUS3UF1_7350 or TCCBUS3UF1_970
   KEGG R04566

6. (3R)-3-Hydroxypalmitoyl-[acyl-carrier-protein] hydro-lyase (MNXR144_i), EC 2.3.1.85, 2.3.1.86, 4.2.1.59, 4.2.1.61
   H2O + trans-Tetradec-2-enoyl-[acp] ⇌ (3R)-3-Hydroxytetradecanoyl-[acyl-carrier protein]  (intracellular)
   Genes: TCCBUS3UF1_19150
   KEGG R04568

7. (3R)-3-Hydroxydodecanoyl-[acyl-carrier-protein]:NADP+ oxidoreductase (MNXR186_i), EC 1.1.1.100, 2.3.1.85, 2.3.1.86
   H(+) + 3-Oxododecanoyl-[acp] + NADPH ⇌ (R)-3-Hydroxydodecanoyl-[acp] + NADP(+)  (intracellular)
   Genes: TCCBUS3UF1_10010 or TCCBUS3UF1_7350 or TCCBUS3UF1_970
   KEGG R04964

8. (3R)-3-Hydroxybutanoyl-[acyl-carrier-protein] hydro-lyase (MNXR142_i), EC 2.3.1.85, 2.3.1.86, 4.2.1.58, 4.2.1.59, 4.2.1.60, 4.2.1.61
   H2O + trans-Dodec-2-enoyl-[acp] ⇌ (R)-3-Hydroxydodecanoyl-[acp]  (intracellular)
   Genes: TCCBUS3UF1_19150
   KEGG R04965

9. (3R)-3-Hydroxydecanoyl-[acyl-carrier-protein]:NADP+ oxidoreductase (MNXR185_i), EC 1.1.1.100, 2.3.1.85, 2.3.1.86
   H(+) + 3-Oxodecanoyl-[acp] + NADPH ⇌ (3R)-3-Hydroxydecanoyl-[acyl-carrier protein] + NADP(+)  (intracellular)
   Genes: TCCBUS3UF1_10010 or TCCBUS3UF1_7350 or TCCBUS3UF1_970
   KEGG R04534

10. (3R)-3-Hydroxybutanoyl-[acyl-carrier-protein] hydro-lyase (MNXR141_i), EC 2.3.1.85, 2.3.1.86, 4.2.1.58, 4.2.1.59, 4.2.1.60, 4.2.1.61
   H2O + trans-Dec-2-enoyl-[acp] ⇌ (3R)-3-Hydroxydecanoyl-[acyl-carrier protein]  (intracellular)
   Genes: TCCBUS3UF1_19150
   KEGG R04535

11. (3R)-3-Hydroxyoctanoyl-[acyl-carrier-protein]:NADP+ oxidoreductase (MNXR196_i), EC 1.1.1.100, 2.3.1.85, 2.3.1.86
   H(+) + 3-Oxooctanoyl-[acp] + NADPH ⇌ (3R)-3-Hydroxyoctanoyl-[acyl-carrier protein] + NADP(+)  (intracellular)
   Genes: TCCBUS3UF1_10010 or TCCBUS3UF1_7350 or TCCBUS3UF1_970
   KEGG R04536

12. (3R)-3-Hydroxybutanoyl-[acyl-carrier-protein] hydro-lyase (MNXR152_i), EC 2.3.1.85, 2.3.1.86, 4.2.1.58, 4.2.1.59, 4.2.1.61
   H2O + trans-Oct-2-enoyl-[acp] ⇌ (3R)-3-Hydroxyoctanoyl-[acyl-carrier protein]  (intracellular)
   Genes: TCCBUS3UF1_19150
   KEGG R04537

13. (3R)-3-Hydroxyhexanoyl-[acyl-carrier-protein]:NADP+ oxidoreductase (MNXR195_i), EC 1.1.1.100, 2.3.1.85, 2.3.1.86
   H(+) + 3-Oxohexanoyl-[acp] + NADPH ⇌ (R)-3-Hydroxyhexanoyl-[acp] + NADP(+)  (intracellular)
   Genes: TCCBUS3UF1_10010 or TCCBUS3UF1_7350 or TCCBUS3UF1_970
   KEGG R04953

14. (3R)-3-Hydroxybutanoyl-[acyl-carrier-protein] hydro-lyase (MNXR151_i), EC 2.3.1.85, 2.3.1.86, 4.2.1.58, 4.2.1.59
   H2O + trans-Hex-2-enoyl-[acp] ⇌ (R)-3-Hydroxyhexanoyl-[acp]  (intracellular)
   Genes: TCCBUS3UF1_19150
   KEGG R04954

15. (3R)-3-Hydroxybutanoyl-[acyl-carrier protein]:NADP+ oxidoreductase (MNXR15709_i), EC 1.1.1.100, 2.3.1.85, 2.3.1.86
   H(+) + acetoacetyl-[acyl-carrier protein] + NADPH ⇌ NADP(+) + (3R)-3-Hydroxybutanoyl-[acyl-carrier protein]  (intracellular)
   Genes: TCCBUS3UF1_10010 or TCCBUS3UF1_7350 or TCCBUS3UF1_970
   KEGG R04533

16. (3R)-3-Hydroxybutanoyl-[acyl-carrier-protein] hydro-lyase (MNXR7646_i), EC 4.2.1.58, 4.2.1.59
   H2O + But-2-enoyl-[acyl-carrier protein] ⇌ (3R)-3-Hydroxybutanoyl-[acyl-carrier protein]  (intracellular)
   Genes: TCCBUS3UF1_19150
   KEGG R04428

17. acetyl-CoA:[acyl-carrier-protein] S-acetyltransferase (MNXR35617_i), EC 2.3.1.179, 2.3.1.180, 2.3.1.38, 2.3.1.41, 2.3.1.85, 2.3.1.86
   CoA + acetyl-[acyl-carrier protein] ⇌ acetyl-CoA(4-) + holo-[acyl-carrier protein]  (intracellular)
   Genes: TCCBUS3UF1_13650 or TCCBUS3UF1_7370
   KEGG R01624

18. R07762 (MNXR36453_i), EC 2.3.1.179, 2.3.1.199, 2.3.1.41
   CO(2) + 3-Oxostearoyl-[acp] + holo-[acyl-carrier protein] ⇌ carboxyacetyl-[acyl-carrier protein] + palmitoyl-[acyl-carrier protein]  (intracellular)
   Genes: TCCBUS3UF1_7330
   KEGG R07762

19. Acyl-[acyl-carrier-protein]:malonyl-[acyl-carrier-protein] C-acyltransferase (decarboxylating) (MNXR36022_i), EC 2.3.1.179, 2.3.1.180, 2.3.1.41, 2.3.1.85, 2.3.1.86
   acetyl-[acyl-carrier protein] + carboxyacetyl-[acyl-carrier protein] ⇌ acetoacetyl-[acyl-carrier protein] + CO(2) + holo-[acyl-carrier protein]  (intracellular)
   Genes: TCCBUS3UF1_13650 or TCCBUS3UF1_7370 or TCCBUS3UF1_7330
   KEGG R04355

20. Tetradecanoyl-[acyl-carrier protein]:malonyl-[acyl-carrier-protein] C-acyltransferase (decarboxylating) (MNXR36129_i), EC 2.3.1.179, 2.3.1.180, 2.3.1.41, 2.3.1.85, 2.3.1.86
   CO(2) + 3-oxopalmitoyl-[acyl-carrier protein] + holo-[acyl-carrier protein] ⇌ carboxyacetyl-[acyl-carrier protein] + myristoyl-[acyl-carrier protein]  (intracellular)
   Genes: TCCBUS3UF1_7330
   KEGG R04968

21. dodecanoyl-[acyl-carrier-protein]:malonyl-[acyl-carrier-protein] C-acyltransferase (decarboxylating) (MNXR54913_i), EC 2.3.1.179, 2.3.1.180, 2.3.1.41, 2.3.1.85, 2.3.1.86
   CO(2) + 3-Oxotetradecanoyl-[acp] + holo-[acyl-carrier protein] ⇌ carboxyacetyl-[acyl-carrier protein] + a dodecanoyl-[acp]  (intracellular)
   Genes: TCCBUS3UF1_7330
   KEGG R04726

22. Decanoyl-[acyl-carrier protein]:malonyl-[acyl-carrier-protein] C-acyltransferase (decarboxylating) (MNXR36128_i), EC 2.3.1.179, 2.3.1.180, 2.3.1.41, 2.3.1.85, 2.3.1.86
   CO(2) + 3-Oxododecanoyl-[acp] + holo-[acyl-carrier protein] ⇌ decanoyl-[acyl-carrier protein] + carboxyacetyl-[acyl-carrier protein]  (intracellular)
   Genes: TCCBUS3UF1_7330
   KEGG R04963

23. Octanoyl-[acyl-carrier protein]:malonyl-[acyl-carrier-protein] C-acyltransferase (decarboxylating) (MNXR36127_i), EC 2.3.1.179, 2.3.1.180, 2.3.1.41, 2.3.1.85, 2.3.1.86
   CO(2) + 3-Oxodecanoyl-[acp] + holo-[acyl-carrier protein] ⇌ carboxyacetyl-[acyl-carrier protein] + octanoyl-[acyl-carrier protein]  (intracellular)
   Genes: TCCBUS3UF1_7330
   KEGG R04960

24. hexanoyl-[acyl-carrier protein]:malonyl-[acyl-carrier-protein] C-acyltransferase (decarboxylating) (MNXR36126_i), EC 2.3.1.179, 2.3.1.180, 2.3.1.41, 2.3.1.85, 2.3.1.86
   CO(2) + 3-Oxooctanoyl-[acp] + holo-[acyl-carrier protein] ⇌ carboxyacetyl-[acyl-carrier protein] + Hexanoyl-[acp]  (intracellular)
   Genes: TCCBUS3UF1_7330
   KEGG R04957

25. butyryl-[acyl-carrier protein]:malonyl-[acyl-carrier-protein] C-acyltransferase (decarboxylating) (MNXR36125_i), EC 2.3.1.179, 2.3.1.180, 2.3.1.41, 2.3.1.85, 2.3.1.86
   CO(2) + 3-Oxohexanoyl-[acp] + holo-[acyl-carrier protein] ⇌ carboxyacetyl-[acyl-carrier protein] + Butyryl-[acp]  (intracellular)
   Genes: TCCBUS3UF1_7330
   KEGG R04952

26. Malonyl-CoA:[acyl-carrier-protein] S-malonyltransferase (MNXR35619_i), EC 2.3.1.0, 2.3.1.39, 2.3.1.85, 2.3.1.86
   CoA + carboxyacetyl-[acyl-carrier protein] ⇌ malonyl-CoA(5-) + holo-[acyl-carrier protein]  (intracellular)
   Genes: TCCBUS3UF1_7360
   KEGG R01626

27. Acetyl-CoA:carbon-dioxide ligase (ADP-forming) (MNXR358_i), EC 6.4.1.2
   H(+) + malonyl-CoA(5-) + ADP + phosphate ⇌ acetyl-CoA(4-) + ATP + bicarbonate  (intracellular)
   Genes: TCCBUS3UF1_13890 or TCCBUS3UF1_13900 or TCCBUS3UF1_19950 or TCCBUS3UF1_19960
   KEGG R00742

28. Palmitate:CoA ligase (AMP-forming) (MNXR2003_i), EC 6.2.1.12, 6.2.1.3
   diphosphate(3-) + AMP + palmitoyl-CoA ⇌ palmitate + CoA + ATP  (intracellular)
   Genes: TCCBUS3UF1_14180 or TCCBUS3UF1_16790 or TCCBUS3UF1_16880 or TCCBUS3UF1_17060
   KEGG R01280